Organism: Nocardia bhagyanarayanae. Proteins placed by automatic annotation (unreviewed entries).

Sub-pathway: 1,4-dihydroxy-2-naphthoate from chorismate
Step 2 of 7: 2-succinyl-5-enolpyruvyl-6-hydroxy-3-cyclohexene-1-carboxylic-acid synthase (EC 2.2.1.9). Genes: menD (FB390_1907, A0A543F8Y4)
  isochorismate + 2-oxoglutarate + H(+) = 5-enolpyruvoyl-6-hydroxy-2-succinyl-cyclohex-3-ene-1-carboxylate + CO2 [RHEA:25593]
Step 4 of 7: o-succinylbenzoate synthase (EC 4.2.1.113). Genes: menC (FB390_1357, A0A543F7D9)
  (1R,6R)-6-hydroxy-2-succinyl-cyclohexa-2,4-diene-1-carboxylate = 2-succinylbenzoate + H2O [RHEA:10196]
Step 6 of 7: 1,4-dihydroxy-2-naphthoyl-CoA synthase (EC 4.1.3.36). Genes: menB (FB390_1904, A0A543F8W8)
  2-succinylbenzoyl-CoA + H(+) = 1,4-dihydroxy-2-naphthoyl-CoA + H2O [RHEA:26562]

Pathway: 1,4-dihydroxy-2-naphthoate biosynthesis (quinol/quinone metabolism) in Nocardia bhagyanarayanae.
